Organism: Cyanobium gracile PCC 6307, genome GCF_000316515.1 (Cyanobacteriota); 1 of 37 orthologous groups of one pathway present.

- MltE, Lytic murein transglycosylase or regulatory protein (may contain LysM/invasin domain), includes type III secretion system proteins IagB/IpgF/YsaH (COG0741): CYAGR_RS09465 (WP_015109580.1, 671 aa)
Not found in this genome: FlgN (COG3418), LcrH (COG6021), LcrQ (COG6030), SctA (COG6009), SctB (COG6010), SctD (COG6011), SctE (COG5613), SctF (COG6012), SctG (COG3126), SctI (COG6013), SctJ (COG4669), SctK (COG6014), SctL (COG1317), SctN (COG1157), SctO (COG6015), SctP (COG6016), SctQ (COG1886), SctR (COG4790), SctS (COG4794), SctT (COG4791), SctU (COG4792), SctV (COG4789), SctW (COG6017), SycN (COG6023), TyeA (COG6024), YlqH (COG2257), YopE (COG6025), YopH (COG5599), YopM (COG4886), YopP (COG6026), YopR (COG6028), YopT (COG6029), YscB (COG6020), YscE (COG6019), YscG (COG6018), YscX (COG6022)

Pathway or system: Type III secretion system.
